# Quorum sensing - Anaerotruncus colihominis
KEGG pathway acol02024
Organism: Anaerotruncus colihominis (Prokaryotes > Bacteria > Clostridia > Anaerotruncus)
Projected from a reference pathway through KEGG orthologs, so not all of it need apply to this organism.
Class: Cellular Processes > Cellular community - prokaryotes

Interactions and regulation (reference wiring, genes placed by orthology)
- K5I23_06510 [luxS] is linked to R-THMF (relation type not given).
- R-THMF is linked to K5I23_11480 [lsrR] (relation type not given).
- K5I23_11480 [lsrR] represses expression of K5I23_11475 [lsrA], K5I23_11460 [lsrB], K5I23_11470 [lsrC], K5I23_11465 [lsrD], lsrF, lsrK and K5I23_11480 [lsrR].
- K5I23_16915 [nisK] activates K5I23_16910 [nisR] by phosphorylation.
- K5I23_16910 [nisR] induces expression of K5I23_16915 [nisK] and K5I23_16910 [nisR].

Genes
- K5I23_06510: S-ribosylhomocysteine lyase [K07173; EC 4.4.1.21]
- hfq (K5I23_16765): RNA chaperone Hfq [K03666]
- K5I23_03640: response regulator transcription factor [K07667]
- K5I23_11460: substrate-binding domain-containing protein [K10555]
- K5I23_11470: ABC transporter permease [K10556]
- K5I23_11465: ABC transporter permease [K10557]
- K5I23_11475: sugar ABC transporter ATP-binding protein [K10558]
- lsrK (K5I23_11485): autoinducer-2 kinase [K11216; EC 2.7.1.189]
- K5I23_11480: sugar-binding transcriptional regulator [K11531]
- lsrF (K5I23_11455): 3-hydroxy-5-phosphonooxypentane-2,4-dione thiolase [K08321; EC 2.3.1.245]
- K5I23_03235: ABC transporter ATP-binding protein [K02052]
- K5I23_11865: ABC transporter substrate-binding protein [K01999]
- K5I23_13965: ABC transporter substrate-binding protein [K01999]
- K5I23_15015: ABC transporter substrate-binding protein [K01999]
- K5I23_15905: ABC transporter substrate-binding protein [K01999]
- K5I23_01305: ABC transporter substrate-binding protein [K01999]
- K5I23_04330: ABC transporter substrate-binding protein [K01999]
- K5I23_06355: ABC transporter substrate-binding protein [K01999]
- K5I23_11860: branched-chain amino acid ABC transporter permease [K01997]
- K5I23_13960: branched-chain amino acid ABC transporter permease [K01997]
- K5I23_15020: branched-chain amino acid ABC transporter permease [K01997]
- K5I23_15910: branched-chain amino acid ABC transporter permease [K01997]
- K5I23_01300: branched-chain amino acid ABC transporter permease [K01997]
- K5I23_04335: branched-chain amino acid ABC transporter permease [K01997]
- K5I23_06350: branched-chain amino acid ABC transporter permease [K01997]
- K5I23_11855: branched-chain amino acid ABC transporter permease [K01998]
- K5I23_13955: branched-chain amino acid ABC transporter permease [K01998]
- K5I23_15025: branched-chain amino acid ABC transporter permease [K01998]
- K5I23_15915: branched-chain amino acid ABC transporter permease [K01998]
- K5I23_01295: branched-chain amino acid ABC transporter permease [K01998]
- K5I23_04340: branched-chain amino acid ABC transporter permease [K01998]
- K5I23_06345: branched-chain amino acid ABC transporter permease [K01998]
- K5I23_11850: ABC transporter ATP-binding protein [K01995]
- K5I23_15030: ABC transporter ATP-binding protein [K01995]
- K5I23_15920: ABC transporter ATP-binding protein [K01995]
- K5I23_01290: ABC transporter ATP-binding protein [K01995]
- K5I23_04345: ABC transporter ATP-binding protein [K01995]
- K5I23_06340: ABC transporter ATP-binding protein [K01995]
- K5I23_11845: ABC transporter ATP-binding protein [K01996]
- K5I23_15035: ABC transporter ATP-binding protein [K01996]
- K5I23_15925: ABC transporter ATP-binding protein [K01996]
- K5I23_01285: ABC transporter ATP-binding protein [K01996]
- K5I23_04350: ABC transporter ATP-binding protein [K01996]
- K5I23_06335: ABC transporter ATP-binding protein [K01996]
- K5I23_15770: Crp/Fnr family transcriptional regulator [K10914]
- K5I23_08500: peptide ABC transporter substrate-binding protein [K15580]
- K5I23_15435: ABC transporter substrate-binding protein [K02035]
- K5I23_16640: peptide ABC transporter substrate-binding protein [K02035]
- K5I23_16935: ABC transporter substrate-binding protein [K02035]
- K5I23_00285: ABC transporter substrate-binding protein [K02035]
- K5I23_06160: ABC transporter substrate-binding protein [K02035]
- K5I23_15430: ABC transporter permease [K02033]
- K5I23_16930: ABC transporter permease [K02033]
- K5I23_00280: ABC transporter permease [K02033]
- K5I23_05320: ABC transporter permease [K02033]
- K5I23_15425: ABC transporter permease [K02034]
- K5I23_16860: ABC transporter permease [K02034]
- K5I23_00275: ABC transporter permease [K02034]
- K5I23_05315: ABC transporter permease [K02034]
- K5I23_06175: ABC transporter permease [K02034]
- K5I23_15420: ABC transporter ATP-binding protein [K02031]
- K5I23_16945: ABC transporter ATP-binding protein [K02031]
- K5I23_00270: ABC transporter ATP-binding protein [K02031]
- K5I23_05310: ABC transporter ATP-binding protein [K02031]
- K5I23_06180: ABC transporter ATP-binding protein [K02031]
- K5I23_15415: ABC transporter ATP-binding protein [K02032]
- K5I23_16940: ATP-binding cassette domain-containing protein [K02032]
- K5I23_00265: ATP-binding cassette domain-containing protein [K02032]
- K5I23_05305: ABC transporter ATP-binding protein [K02032]
- K5I23_06185: dipeptide ABC transporter ATP-binding protein [K02032]
- K5I23_07000: YidC/Oxa1 family membrane protein insertase [K03217]
- secE (K5I23_09080): preprotein translocase subunit SecE [K03073]
- secG (K5I23_11835): preprotein translocase subunit SecG [K03075]
- secY (K5I23_07915): preprotein translocase subunit SecY [K03076]
- yajC (K5I23_15635): preprotein translocase subunit YajC [K03210]
- secA (K5I23_06910): preprotein translocase subunit SecA [K03070; EC 7.4.2.8]
- ftsY (K5I23_00405): signal recognition particle-docking protein FtsY [K03110]
- ffh (K5I23_03885): signal recognition particle protein [K03106; EC 3.6.5.4]
- spo0A (K5I23_14715): sporulation transcription factor Spo0A [K07699]
- K5I23_16915: HAMP domain-containing histidine kinase [K20487; EC 2.7.13.3]
- K5I23_16910: response regulator transcription factor [K20488]
